MapMan bin: Secondary metabolism > terpenoids > carotenoid biosynthesis > xanthophylls > carotenoid hydroxylase activities > carotenoid beta-ring hydroxylase (BCH)
Species: Oryza alta
Database: MapMan bin assignment (PLAZA 5.0)
Identifier: 9.1.6.2.1.1
Parent bin: Secondary metabolism > terpenoids > carotenoid biosynthesis > xanthophylls > carotenoid hydroxylase activities

Genes assigned to this bin (6):
- GWHGAZTO000252
- GWHGAZTO009540
- GWHGAZTO021886
- GWHGAZTO031041
- GWHGAZTO061835
- GWHGAZTO080714
